Carbohydrate-active enzymes of one genome, by CAZy family (locus or protein name [GenBank protein]).
Glycoside Hydrolases (GH) in 3 proteins; GlycosylTransferases (GT) in 26 proteins; Carbohydrate Esterases (CE) in 1 proteins; Carbohydrate-Binding Modules (CBM) in 2 proteins

GH23 (2): PF028_00060 [WBR52806.1]; PF028_00955 [WBR52968.1]
GH23+CBM50+CBM50 (1): PF028_00820 [WBR52944.1]
GT2 (8): PF028_04230 [WBR52138.1]; PF028_04875 [WBR52262.1]; PF028_03365 [WBR53423.1]; PF028_04215 [WBR52136.1]; PF028_04860 [WBR52259.1]; PF028_04235 [WBR52139.1]; PF028_06695 [WBR52600.1]; PF028_04210 [WBR52135.1]
GT4 (3): PF028_04205 [WBR52134.1]; PF028_04190 [WBR52132.1]; PF028_03370 [WBR53424.1]
GT9 (4): PF028_07180 [WBR52694.1]; PF028_07165 (WaaC) [WBR52691.1]; PF028_07195 (WaaF) [WBR52697.1]; PF028_07185 [WBR52695.1]
GT19 (1): PF028_05070 (LpxB) [WBR52300.1]
GT25 (1): PF028_07200 [WBR52698.1]
GT28 (1): PF028_02505 (MurG) [WBR53264.1]
GT30 (1): PF028_03600 (WaaA) [WBR53468.1]
GT32 (2): PF028_04225 [WBR52137.1]; PF028_04200 [WBR52133.1]
GT51 (2): PF028_03470 [WBR53443.1]; PF028_02435 (PbpC) [WBR53250.1]
GT66 (1): PF028_04195 (fragment) [WBR53517.1]
GT119 (2): PF028_02510 [WBR53265.1]; PF028_00700 [WBR52921.1]
CE11 (1): PF028_04535 (LpxC) [WBR52196.1]
CBM50 (1): PF028_00185 (LysM) [WBR52830.1]

Together, these records describe Campylobacter sp. CN_NE2 Cn NE2.